Cell wall organisation > lignin > monolignol biosynthesis > Cyt-P450 hydroxylase electron supply > NADPH:cytochrome P450 reductase (CPR)
Chara braunii, MapMan bin assignment (PLAZA 5.0)

Identifier: 21.6.1.10.1
Parent bin: Cell wall organisation > lignin > monolignol biosynthesis > Cyt-P450 hydroxylase electron supply

Genes assigned to this bin (1):
- CBR_g45849
